MapMan bin: Multi-process regulation > circadian clock system > evening element regulation > Evening Complex (EC) > component ELF4
Species: Triticum aestivum
Database: MapMan bin assignment (PLAZA 5.0)
Identifier: 27.1.6.3.3
Parent bin: Multi-process regulation > circadian clock system > evening element regulation > Evening Complex (EC)

Genes assigned to this bin (6):
- LOC123111885 (protein ELF4-LIKE 3)
- LOC123096963 (protein ELF4-LIKE 4)
- LOC123121442 (protein ELF4-LIKE 3)
- LOC123091861 (protein ELF4-LIKE 4)
- LOC123107019 (protein ELF4-LIKE 3-like)
- TraesCS4A03G0371600
